Pantothenate and CoA biosynthesis - Streptomyces hawaiiensis
KEGG pathway shaw00770
Organism: Streptomyces hawaiiensis (Prokaryotes > Bacteria > Actinomycetota > Streptomyces)
Derived from the reference map by orthology, which does not show that the pathway is active here.
Class: Metabolism > Metabolism of cofactors and vitamins

Pantothenate biosynthesis, valine/L-aspartate => pantothenate (module M00119, complete in this genome):
1. L-Valine <=> 3-Methyl-2-oxobutanoic acid. L-Valine + 2-Oxoglutarate <=> 3-Methyl-2-oxobutanoic acid + L-Glutamate (R01214, EC 2.6.1.42). Catalysed by branched-chain amino acid aminotransferase: CEB94_08080, CEB94_28895.
2. 3-Methyl-2-oxobutanoic acid => 2-Dehydropantoate. 5,10-Methylenetetrahydrofolate + 3-Methyl-2-oxobutanoic acid + H2O <=> Tetrahydrofolate + 2-Dehydropantoate (R01226, EC 2.1.2.11). Catalysed by 3-methyl-2-oxobutanoate hydroxymethyltransferase: panB (CEB94_12175).
3. 2-Dehydropantoate <=> (R)-Pantoate. (R)-Pantoate + NADP+ <=> 2-Dehydropantoate + NADPH + H+ (R02472, EC 1.1.1.169). Catalysed by 2-dehydropantoate 2-reductase: CEB94_34665, CEB94_12710.
4. New starting compound: L-Aspartate => beta-Alanine. L-Aspartate <=> beta-Alanine + CO2 (R00489, EC 4.1.1.11). Catalysed by aspartate 1-decarboxylase: CEB94_36410.
5. (R)-Pantoate + beta-Alanine => Pantothenate. ATP + (R)-Pantoate + beta-Alanine <=> AMP + Diphosphate + Pantothenate (R02473, EC 6.3.2.1). Catalysed by pantoate--beta-alanine ligase: CEB94_23030.

Coenzyme A biosynthesis, pantothenate => CoA (module M00120, complete in this genome):
1. Pantothenate => D-4'-Phosphopantothenate. ATP + Pantothenate <=> ADP + D-4'-Phosphopantothenate (R03018, EC 2.7.1.33). Catalysed by type I pantothenate kinase: CEB94_24855; type III pantothenate kinase: CEB94_23045.
2. D-4'-Phosphopantothenate => (R)-4'-Phosphopantothenoyl-L-cysteine. CTP + D-4'-Phosphopantothenate + L-Cysteine <=> CMP + Diphosphate + (R)-4'-Phosphopantothenoyl-L-cysteine (R04231, EC 6.3.2.5). Catalysed by phosphopantothenoylcysteine decarboxylase / phosphopantothenate---cysteine ligase: CEB94_07675.
3. (R)-4'-Phosphopantothenoyl-L-cysteine => Pantetheine 4'-phosphate. (R)-4'-Phosphopantothenoyl-L-cysteine <=> Pantetheine 4'-phosphate + CO2 (R03269, EC 4.1.1.36). Catalysed by phosphopantothenoylcysteine decarboxylase / phosphopantothenate---cysteine ligase: CEB94_07675.
4. Pantetheine 4'-phosphate <=> Dephospho-CoA. ATP + Pantetheine 4'-phosphate <=> Diphosphate + Dephospho-CoA (R03035, EC 2.7.7.3). Catalysed by pantetheine-phosphate adenylyltransferase: CEB94_29180.
5. Dephospho-CoA => CoA. ATP + Dephospho-CoA <=> ADP + CoA (R00130, EC 2.7.1.24). Catalysed by dephospho-CoA kinase: CEB94_10755.

Further reactions:
  3-Aminopropanal => beta-Alanine. 3-Aminopropanal + NAD+ + H2O <=> beta-Alanine + NADH + H+ (R00904, EC 1.2.1.3). Catalysed by aldehyde dehydrogenase (NAD+): CEB94_03745, CEB94_04525, CEB94_39985, CEB94_08980, CEB94_12530, CEB94_22845, CEB94_25795.
  CoA + Apo-[acyl-carrier protein] => Acyl-carrier protein + Adenosine 3',5'-bisphosphate. CoA + Apo-[acyl-carrier protein] <=> Adenosine 3',5'-bisphosphate + Acyl-carrier protein (R01625, EC 2.7.8.7, 2.7.8.-). Catalysed by holo-[acyl-carrier protein] synthase: CEB94_24870; 4'-phosphopantetheinyl transferase: CEB94_14300.
  Pyruvate => (S)-2-Acetolactate. (S)-2-Acetolactate + CO2 <=> 2 Pyruvate (R00226, EC 2.2.1.6). Catalysed by acetolactate synthase I/II/III large subunit: CEB94_15190, CEB94_22285, CEB94_28805; acetolactate synthase I/III small subunit: CEB94_28810.
  (S)-2-Acetolactate => (R)-2,3-Dihydroxy-3-methylbutanoate. (R)-2,3-Dihydroxy-3-methylbutanoate + NADP+ <=> (S)-2-Acetolactate + NADPH + H+ (R04439, EC 1.1.1.86). Catalysed by ketol-acid reductoisomerase: CEB94_28815.
  (R)-2,3-Dihydroxy-3-methylbutanoate => 3-Methyl-2-oxobutanoic acid. (R)-2,3-Dihydroxy-3-methylbutanoate <=> 3-Methyl-2-oxobutanoic acid + H2O (R04441, EC 4.2.1.9). Catalysed by dihydroxy-acid dehydratase: CEB94_23205.
  5,6-Dihydrouracil => 3-Ureidopropionate. 5,6-Dihydrouracil + H2O <=> 3-Ureidopropionate (R02269, EC 3.5.2.2). Catalysed by dihydropyrimidinase: hydA (CEB94_33950).
  3-Ureidopropionate => beta-Alanine. 3-Ureidopropionate + H2O <=> beta-Alanine + CO2 + Ammonia (R00905, EC 3.5.1.6). Catalysed by beta-ureidopropionase: CEB94_33930, CEB94_33945; beta-ureidopropionase / N-carbamoyl-L-amino-acid hydrolase: CEB94_16755.
  Pantetheine => Pantetheine 4'-phosphate. ATP + Pantetheine <=> ADP + Pantetheine 4'-phosphate (R02971, EC 2.7.1.33). Catalysed by type I pantothenate kinase: CEB94_24855; type III pantothenate kinase: CEB94_23045.
  N-((R)-Pantothenoyl)-L-cysteine => (R)-4'-Phosphopantothenoyl-L-cysteine. ATP + N-((R)-Pantothenoyl)-L-cysteine <=> ADP + (R)-4'-Phosphopantothenoyl-L-cysteine (R04391, EC 2.7.1.33). Catalysed by type I pantothenate kinase: CEB94_24855; type III pantothenate kinase: CEB94_23045.

Compounds on the reference map, across all species:
CoA; Pyruvate; L-Aspartate; Adenosine 3',5'-bisphosphate; L-Cysteine; beta-Alanine; Uracil; 3-Methyl-2-oxobutanoic acid; L-Valine; Acyl-carrier protein; 5,6-Dihydrouracil; (R)-Pantoate; Spermine; Pantetheine; Pantothenate; Dephospho-CoA; 2-Dehydropantoate; (R)-4-Dehydropantoate; (R)-3,3-Dimethylmalate; Pantetheine 4'-phosphate; 3-Ureidopropionate; D-4'-Phosphopantothenate; Apo-[acyl-carrier protein]; N-((R)-Pantothenoyl)-L-cysteine; (R)-2,3-Dihydroxy-3-methylbutanoate; (R)-4'-Phosphopantothenoyl-L-cysteine; 3-Aminopropanal; Pantothenol; (S)-2-Acetolactate; (R)-4-Phosphopantoate

Modules complete in this genome:
  Valine/isoleucine biosynthesis, pyruvate => valine / 2-oxobutanoate => isoleucine (M00019)
  Pantothenate biosynthesis, valine/L-aspartate => pantothenate (M00119)
  Coenzyme A biosynthesis, pantothenate => CoA (M00120)

Related pathways:
  Glycolysis / Gluconeogenesis; Pyrimidine metabolism; Alanine, aspartate and glutamate metabolism; Cysteine and methionine metabolism; Arginine and proline metabolism; beta-Alanine metabolism; Propanoate metabolism
